A KEGG organism pathway
Organism: Pteronotus mesoamericanus (Parnell's mustached bat) (Eukaryotes > Animals > Mammals > Chiroptera)
Derived from the reference map by orthology, which does not show that the pathway is active here.

## Interactions and regulation (reference wiring, genes placed by orthology)
- AMFR activates the complex of UBA52 group (UBA52, RPS27A, UBB, UBC, 129064336 [RP-L40e], 129071299 [RP-L40e], 129075535 [RP-L40e], 129076160 [RP-L40e], 129076768 [RP-L40e], 129084707 [RP-L40e], 129088062 [RP-L40e], 129066831 [RP-S27Ae], 129067544 [RP-S27Ae], 129069454 [RP-S27Ae], 129088211 [RP-S27Ae]) + MFN1 group (MFN1, MFN2, RHOT1, RHOT2, FKBP8, TOMM70, 129066066 [FKBP8]) by ubiquitination.
- SMURF1/SMURF2 activates the complex of UBA52 group + MFN1 group by ubiquitination.
- TRAF2 activates the complex of UBA52 group + MFN1 group by ubiquitination.
- AMBRA1 activates PINK1 and HUWE1.
- PINK1 activates BCL2L1 by phosphorylation.
- BCL2L1 inhibits PGAM5.
- PGAM5 inhibits FUNDC1 by dephosphorylation.
- FUNDC1 binds GABARAP group (GABARAP, GABARAPL2, GABARAPL1, MAP1LC3A, MAP1LC3C, MAP1LC3B, 129084168 [MAP1LC]).
- HUWE1 activates the complex of UBA52 group + MFN1 group by ubiquitination.
- The complex of PINK1 + TOMM40L/TOMM40 + TOMM70 + TOMM20L/TOMM20 + TOMM7 activates SIAH1, ARIH1 and BECN2/BECN1.
- The complex of PINK1 + TOMM40L/TOMM40 + TOMM70 + TOMM20L/TOMM20 + TOMM7 activates PRKN by phosphorylation.
- ARIH1 activates the complex of UBA52 group + MFN1 group by ubiquitination.
- SIAH1 activates the complex of UBA52 group + MFN1 group by ubiquitination.
- PRKN activates the complex of UBA52 group + MFN1 group by ubiquitination.
- PRKN inhibits MFN2.
- MFN2 binds OPA1.
- MUL1 activates the complex of UBA52 group + MFN1 group by ubiquitination.
- TBK1 activates SQSTM1 and CALCOCO2 by phosphorylation.
- CALCOCO2 binds GABARAP group.
- SQSTM1 binds GABARAP group.
- USP8 activates PRKN.
- USP15 inhibits MFN1 group.
- MFN1 group binds TAX1BP1, SQSTM1, CALCOCO2 and NBR1.
- TAX1BP1 binds GABARAP group.
- NBR1 binds GABARAP group.
- USP30 inhibits MFN1 group.
- CSNK2A1 group (CSNK2A1, CSNK2A2, CSNK2B, 129080585 [CSNK2A]) inhibits FUNDC1 by phosphorylation.
- SRC inhibits FUNDC1 by phosphorylation.
- ULK1 activates FUNDC1, BNIP3 and BNIP3L/129081751 [BNIP3L] by phosphorylation.
- BNIP3L/129081751 [BNIP3L] binds GABARAP group.
- BNIP3 binds GABARAP group.
- EIF2AK3 phosphorylates EIF2S1.
- EIF2S1 activates ATF4.
- ATF4 induces expression of PRKN.
- HRAS group (HRAS, KRAS, NRAS, MRAS, RRAS, RRAS2) indirectly activates HIF1A.
- HIF1A induces expression of BNIP3 and BNIP3L/129081751 [BNIP3L].
- MAPK9/MAPK8/MAPK10 activates JUN by phosphorylation.
- E2F1 induces expression of BNIP3.
- RELA represses expression of BNIP3.
- BCL2L13 binds GABARAP group.
- FKBP8/129066066 [FKBP8] binds GABARAP group.
- MUL1 binds GABARAP group.
- SAMM50 binds GABARAP group.
- PHB2 binds GABARAP group.
- NLRX1 binds GABARAP group.
- MTX2/MTX1/MTX3 binds GABARAP group.
- FOXO3 activates CITED2.
- CITED2 represses expression of BNIP3L/129081751 [BNIP3L].
- SP1 induces expression of BNIP3L/129081751 [BNIP3L].
- TP53 induces expression of BNIP3L/129081751 [BNIP3L].
- RABGEF1 activates RAB5A group (RAB5A, RAB5B, RAB5C, 129075760 [RAB5B]).
- The complex of MON1B/MON1A + CCZ1 activates RAB7A/RAB7B.
- PRKN indirectly activates MITF, TFEB and TFE3.
- FIS1 activates TBC1D15/TBC1D17.
- TBC1D15/TBC1D17 activates RAB7A/RAB7B.

## Genes
- HRAS (129073113): GTPase HRas isoform X1 [K02833]
- 129064336: ubiquitin-60S ribosomal protein L40-like [K02927]
- 129071299: ubiquitin-like [K02927]
- UBA52 (129074851): ubiquitin-60S ribosomal protein L40 [K02927]
- 129075535: LOW QUALITY PROTEIN: ubiquitin-60S ribosomal protein L40-like [K02927]
- 129076160: ubiquitin-60S ribosomal protein L40-like isoform X1 [K02927]
- 129076768: LOW QUALITY PROTEIN: ubiquitin-60S ribosomal protein L40-like [K02927]
- 129084707: ubiquitin-like [K02927]
- 129088062: ubiquitin-60S ribosomal protein L40-like [K02927]
- 129066831: ubiquitin-40S ribosomal protein S27a-like [K02977]
- 129067544: ubiquitin-40S ribosomal protein S27a-like [K02977]
- 129069454: LOW QUALITY PROTEIN: ubiquitin-40S ribosomal protein S27a-like [K02977]
- RPS27A (129072049): ubiquitin-40S ribosomal protein S27a [K02977]
- 129088211: ubiquitin-40S ribosomal protein S27a-like [K02977]
- CSNK2A1 (129070794): casein kinase II subunit alpha isoform X1 [K03097; EC 2.7.11.1]
- CSNK2A2 (129075298): casein kinase II subunit alpha' [K03097; EC 2.7.11.1]
- 129080585: LOW QUALITY PROTEIN: casein kinase II subunit alpha-like [K03097; EC 2.7.11.1]
- CSNK2B (129067313): casein kinase II subunit beta [K03115]
- TRAF2 (129079528): TNF receptor-associated factor 2 [K03173; EC 2.3.2.27]
- EIF2S1 (129065952): eukaryotic translation initiation factor 2 subunit 1 [K03237]
- ATF4 (129077836): cyclic AMP-dependent transcription factor ATF-4 [K04374]
- MAPK9 (129065007): mitogen-activated protein kinase 9 isoform X1 [K04440; EC 2.7.11.24]
- MAPK8 (129069687): mitogen-activated protein kinase 8 isoform X1 [K04440; EC 2.7.11.24]
- MAPK10 (129085376): mitogen-activated protein kinase 10 isoform X1 [K04440; EC 2.7.11.24]
- JUN (129070771): transcription factor Jun [K04448]
- TP53 (129072290): cellular tumor antigen p53 [K04451]
- SIAH1 (129068197): E3 ubiquitin-protein ligase SIAH1 isoform X1 [K04506; EC 2.3.2.27]
- PRKN (129088228): E3 ubiquitin-protein ligase parkin [K04556; EC 2.3.2.31]
- BCL2L1 (129070790): bcl-2-like protein 1 isoform X1 [K04570]
- SMURF1 (129066710): E3 ubiquitin-protein ligase SMURF1 isoform X1 [K04678; EC 2.3.2.26]
- SMURF2 (129070217): E3 ubiquitin-protein ligase SMURF2 [K04678; EC 2.3.2.26]
- SP1 (129084812): transcription factor Sp1 [K04684]
- RELA (129068571): transcription factor p65 [K04735]
- TBK1 (129075846): serine/threonine-protein kinase TBK1 [K05410; EC 2.7.11.10]
- PINK1 (129069140): serine/threonine-protein kinase PINK1, mitochondrial [K05688; EC 2.7.11.1]
- SRC (129070719): proto-oncogene tyrosine-protein kinase Src isoform X1 [K05704; EC 2.7.10.2]
- MFN2 (129075648): mitofusin-2 [K06030; EC 3.6.5.-]
- SAMM50 (129077889): sorting and assembly machinery component 50 homolog [K07277]
- KRAS (129084969): GTPase KRas isoform X1 [K07827]
- NRAS (129063946): GTPase NRas [K07828]
- RRAS (129082806): ras-related protein R-Ras [K07829]
- RRAS2 (129080543): ras-related protein R-Ras2 [K07830]
- MRAS (129088421): ras-related protein M-Ras [K07831]
- RHOT1 (129070265): mitochondrial Rho GTPase 1 [K07870; EC 3.6.5.-]
- RHOT2 (129081244): mitochondrial Rho GTPase 2 [K07871; EC 3.6.5.-]
- RAB5A (129088376): ras-related protein Rab-5A [K07887]
- 129075760: ras-related protein Rab-5B [K07888]
- RAB5B (129075761): ras-related protein Rab-5B [K07888]
- RAB5C (129086904): ras-related protein Rab-5C isoform X1 [K07889]
- RAB7A (129081803): ras-related protein Rab-7a [K07897; EC 3.6.5.2]
- RAB7B (129062456): ras-related protein Rab-7b [K07898]
- HIF1A (129065977): hypoxia-inducible factor 1-alpha [K08268]
- BECN2 (129072892): beclin-2 [K08334]
- BECN1 (129087026): beclin-1 [K08334]
- GABARAP (129072324): gamma-aminobutyric acid receptor-associated protein [K08341]
- GABARAPL2 (129075184): gamma-aminobutyric acid receptor-associated protein-like 2 [K08341]
- GABARAPL1 (129085023): gamma-aminobutyric acid receptor-associated protein-like 1 [K08341]
- UBB (129068786): polyubiquitin-B [K08770]
- UBC (129087151): LOW QUALITY PROTEIN: polyubiquitin-C [K08770]
- EIF2AK3 (129085559): LOW QUALITY PROTEIN: eukaryotic translation initiation factor 2-alpha kinase 3 [K08860; EC 2.7.11.1]
- TFE3 (129065209): transcription factor E3 isoform X1 [K09105]
- FOXO3 (129067686): forkhead box protein O3 [K09408]
- MITF (129088216): microphthalmia-associated transcription factor isoform X1 [K09455]
- 129066066: LOW QUALITY PROTEIN: peptidyl-prolyl cis-trans isomerase FKBP8-like [K09574; EC 5.2.1.8]
- FKBP8 (129074977): peptidyl-prolyl cis-trans isomerase FKBP8 isoform X1 [K09574; EC 5.2.1.8]
- MAP1LC3A (129070757): microtubule-associated proteins 1A/1B light chain 3A [K10435]
- MAP1LC3C (129073096): microtubule-associated proteins 1A/1B light chain 3C [K10435]
- MAP1LC3B (129083136): microtubule-associated proteins 1A/1B light chain 3B [K10435]
- 129084168: microtubule-associated protein 1 light chain [K10435]
- HUWE1 (129064591): E3 ubiquitin-protein ligase HUWE1 isoform X1 [K10592; EC 2.3.2.26]
- AMFR (129068223): E3 ubiquitin-protein ligase AMFR isoform X1 [K10636; EC 2.3.2.36]
- TOMM40L (129082087): mitochondrial import receptor subunit TOM40B [K11518]
- TOMM40 (129082846): mitochondrial import receptor subunit TOM40 homolog [K11518]
- USP8 (129064252): ubiquitin carboxyl-terminal hydrolase 8 [K11839; EC 3.4.19.12]
- USP30 (129087439): ubiquitin carboxyl-terminal hydrolase 30 [K11851; EC 3.4.19.12]
- ARIH1 (129062504): ariadne-1 [K11968; EC 2.3.2.31]
- NLRX1 (129085960): NLR family member X1 [K12653]
- VCP (129078190): transitional endoplasmic reticulum ATPase isoform X1 [K13525]
- SQSTM1 (129065002): sequestosome-1 isoform X1 [K14381]
- BNIP3 (129079764): BCL2/adenovirus E1B 19 kDa protein-interacting protein 3 [K15464]
- BNIP3L (129075025): BCL2\/adenovirus E1B 19 kDa protein-interacting protein 3-like isoform X1 [K15465]
- 129081751: BCL2\/adenovirus E1B 19 kDa protein-interacting protein 3-like [K15465]
- BCL2L13 (129080990): bcl-2-like protein 13 isoform X1 [K15485]
- TFEB (129067445): transcription factor EB [K15590]
- PGAM5 (129087344): serine/threonine-protein phosphatase PGAM5, mitochondrial isoform X1 [K15637; EC 3.1.3.16]
- MUL1 (129069139): E3 ubiquitin-protein ligase MUL1 [K15688; EC 2.3.2.27]
- OPA1 (129079889): optic atrophy protein 1 [K17079; EC 3.6.5.5]
- PHB2 (129085049): prohibitin-2 [K17081]
- E2F1 (129070474): transcription factor E2F1 [K17454]
- TOMM70 (129073714): mitochondrial import receptor subunit TOM70 [K17768]
- TOMM20L (129065997): TOMM20-like protein 1 [K17770]
- TOMM20 (129073081): mitochondrial import receptor subunit TOM20 homolog [K17770]
- TOMM7 (129063429): mitochondrial import receptor subunit TOM7 homolog [K17771]
- MTX2 (129061826): metaxin [K17776]
- MTX1 (129062439): metaxin [K17776]
- MTX3 (129074647): metaxin [K17776]
- ATG9A (129080333): autophagy-related protein 9A isoform X1 [K17907]
- ATG9B (129086737): autophagy-related protein 9B [K17907]
- FIS1 (129083443): mitochondrial fission 1 protein [K17969]
- AMBRA1 (129081447): activating molecule in BECN1-regulated autophagy protein 1 isoform X1 [K17985]
- FUNDC1 (129065151): FUN14 domain-containing protein 1 [K17986]
- NBR1 (129086898): next to BRCA1 gene 1 protein isoform X1 [K17987]
- TBC1D17 (129082946): TBC1 domain family member 17 [K19945]
- RABGEF1 (129083746): Rab5 GDP/GTP exchange factor [K20131]
- TBC1D15 (129075893): TBC1 domain family member 15 [K20168]
- MON1B (129075178): vacuolar fusion protein MON1 [K20195]
- MON1A (129087619): vacuolar fusion protein MON1 [K20195]
- USP15 (129075834): ubiquitin carboxyl-terminal hydrolase 15 isoform X1 [K21343; EC 3.4.19.12]
- TAX1BP1 (129062859): tax1-binding protein 1 [K21347]
- CALCOCO2 (129080111): calcium-binding and coiled-coil domain-containing protein 2 [K21348]
- MFN1 (129076652): mitofusin-1 [K21356; EC 3.6.5.-]
- ULK1 (129087425): serine/threonine-protein kinase ULK1 [K21357; EC 2.7.11.1]
- CITED2 (129067233): Cbp/p300-interacting transactivator 2 [K21361]
- CCZ1 (129077573): vacuolar fusion protein CCZ1, animal type [K27045]

The pathway described above: Mitophagy - animal - Pteronotus mesoamericanus (Parnell's mustached bat)
KEGG pathway ppam04137
Class: Cellular Processes > Transport and catabolism
